One carbon pool by folate in Prevotella brunnea
Subsystem of 2508867.3 (emmamglass/ProbioticsAndWomensHealth), a genome-scale metabolic model of Prevotella brunnea. It holds 15 reactions and 9 genes.
The model file names no subsystems; reactions are grouped by the subsystem or pathway that their identifiers have in BiGG, VMH, KEGG or MetaCyc, so a group may be only a fragment of its pathway.
Gene identifiers with a prefix, such as pit:PIN17_A1822, appear to be sequence matches in KEGG and can belong to other species.

reaction | equation | compartment | EC | gene rule | PMID
5-Formyltetrahydrofolate:L-glutamate N-formiminotransferase | 5-Formyltetrahydrofolate + L-Glutamate -> N-Formyl-L-glutamate + H+ + Tetrahydrofolate | cytosol | 2.1.2.5 | pit:PIN17_A1822 | -
10-Formyltetrahydrofolate:L-methionyl-tRNA N-formyltransferase | 10-Formyltetrahydrofolate + L-Methionyl-tRNA <-> Tetrahydrofolate + N-Formylmethionyl-tRNA + H+ | cytosol | 2.1.2.9 | exm:U719_10860 or pit:PIN17_A1564 | -
5,6,7,8-Tetrahydrofolate:Nadp+ Oxidoreductase | Folate + 2 NADPH + 2 H+ <-> 2 NADP + Tetrahydrofolate | cytosol | 1.5.1.3 | pit:PIN17_A1506 | -
5,6,7,8-tetrahydrofolate:NADP+ oxidoreductase | NADP + Tetrahydrofolate <-> NADPH + H+ + Dihydrofolate | cytosol | 1.5.1.3 | pit:PIN17_A1506 | -
Dihydrofolate:NAD+ oxidoreductase | NAD + Dihydrofolate <-> NADH + H+ + Folate | cytosol | 1.5.1.3 | pit:PIN17_A1506 | -
5,6,7,8-Tetrahydrofolate:NAD+ oxidoreductase | 2 NAD + Tetrahydrofolate <-> 2 NADH + 2 H+ + Folate | cytosol | 1.5.1.3 | pit:PIN17_A1506 | -
Dihydrofolate:NADP+ oxidoreductase | NADP + Dihydrofolate <-> NADPH + H+ + Folate | cytosol | 1.5.1.3 | pit:PIN17_A1506 | -
5,6,7,8-Tetrahydrofolate:NAD+ oxidoreductase | NADH + H+ + Dihydrofolate <-> NAD + Tetrahydrofolate | cytosol | 1.5.1.3 | pit:PIN17_A1506 | -
Formate--Tetrahydrofolate Ligase | ATP + Formate + Tetrahydrofolate <-> ADP + Phosphate + 10-Formyltetrahydrofolate | cytosol | 6.3.4.3 | pit:PIN17_A0100 | -
Methenyltetrahydrofolate Cyclohydrolase | H+ + 10-Formyltetrahydrofolate <-> H2O + 5-10-Methenyltetrahydrofolate | cytosol | 3.5.4.9 | pit:PIN17_A1367 | -
5-Formiminotetrahydrofolate ammonia-lyase (cyclizing) | 5-Formiminotetrahydrofolate + 2 H+ <-> 5-10-Methenyltetrahydrofolate + NH3 | cytosol | 4.3.1.4 | pit:PIN17_A1822 | -
Methylenetetrahydrofolate Dehydrogenase (Nadp+) | NADPH + 5-10-Methenyltetrahydrofolate <-> NADP + 5-10-Methylenetetrahydrofolate | cytosol | 1.5.1.5 | pit:PIN17_A1367 | -
N2-Formyl-N1-(5-phospho-D-ribosyl)glycinamide formyltransferase | N-Formyl-GAR + 2 H+ + Tetrahydrofolate <-> H2O + 5-10-Methenyltetrahydrofolate + GAR | cytosol | 2.1.2.2 | pit:PIN17_A1124 | -
5-Formyltetrahydrofolate Cyclo-Ligase | ATP + 5-Formyltetrahydrofolate -> ADP + Phosphate + 5-10-Methenyltetrahydrofolate | cytosol | 6.3.3.2 | pit:PIN17_A1311 | -
RXN-6321 | H+ + 5-Formyltetrahydrofolate -> H2O + 5-10-Methenyltetrahydrofolate | cytosol | 2.1.2.10 | pit:PIN17_A1426 | -